Organism: Parvibaculum lavamentivorans DS-1. Proteins placed by automatic annotation (unreviewed entries).

Sub-pathway: CoA from (R)-pantothenate
Step 3 of 5: phosphopantothenoylcysteine decarboxylase (EC 4.1.1.36); phosphopantothenate--cysteine ligase (CTP) (EC 6.3.2.5). Genes: coaBC (Plav_3656, A7HZC1)
  N-[(R)-4-phosphopantothenoyl]-L-cysteine + H(+) = (R)-4'-phosphopantetheine + CO2 [RHEA:16793]
  (R)-4'-phosphopantothenate + L-cysteine + CTP = N-[(R)-4-phosphopantothenoyl]-L-cysteine + CMP + diphosphate + H(+) [RHEA:19397]
Step 5 of 5: dephospho-CoA kinase (EC 2.7.1.24). Genes: coaE (Plav_1253, A7HSJ0)
  3'-dephospho-CoA + ATP = ADP + CoA + H(+) [RHEA:18245]

Pathway: coenzyme A biosynthesis (cofactor biosynthesis) in Parvibaculum lavamentivorans DS-1.
